# Neutrophil extracellular trap formation - Mesocricetus auratus (golden hamster)
KEGG pathway maua04613
Organism: Mesocricetus auratus (golden hamster) (Eukaryotes > Animals > Mammals > Rodents)
Genes are placed on KEGG's reference pathway by orthology. The organism may not use every step.
Class: Organismal Systems > Immune system

Interactions and regulation (reference wiring, genes placed by orthology):
Key: -> activation, -| inhibition, => induced expression, =| repressed expression, --- binding, -+- dissociation, ..> indirect effect, -/- lost interaction, ... state change.
Fcgr4 -> Syk
Syk -> Map3k7
Map3k7 -> Map2k1/Map2k2 (phosphorylation)
Map2k1/Map2k2 -> Mapk1/Mapk3 (phosphorylation)
Mapk1/Mapk3 -> the complex of Cybb + 101822574 [CYBA] + Ncf1 + Ncf2 + Rac1/Rac2 + Ncf4 (indirect effect)
the complex of Cybb + 101822574 [CYBA] + Ncf1 + Ncf2 + Rac1/Rac2 + Ncf4 -> Hydrogen peroxide/Superoxide
Hydrogen peroxide/Superoxide -> Elane (indirect effect)
Elane ... Elane
Raf1 -> Map2k1/Map2k2 (phosphorylation)
Tlr7/Tlr8 -> the complex of Cybb + 101822574 [CYBA] + Ncf1 + Ncf2 + Rac1/Rac2 + Ncf4 (indirect effect)
12-O-Tetradecanoylphorbol 13-acetate -> Prkca/Prkcb/Prkcg (indirect effect)
Prkca/Prkcb/Prkcg -> Atg7
Prkca/Prkcb/Prkcg -> the complex of Cybb + 101822574 [CYBA] + Ncf1 + Ncf2 + Rac1/Rac2 + Ncf4 (indirect effect)
Src -> Fcgr1a; 101831114 [FCGR2A]; Itgam/Itgb2; Itgal/Itgb2; Clec7a; Itgam; C5ar1
101831114 [FCGR2A] --- Syk
Syk -> Plcb1 group (Plcb1, Plcb3, Plcb4, Plcb2, Plcg1, Plcg2); Pik3cb group (Pik3cb, Pik3cd, Pik3ca, Pik3r2, Pik3r1, 101831400 [PIK3R1_2_3])
Syk -> Mapk1/Mapk3 (indirect effect)
Plcb1 group -> Diacylglycerol; D-myo-Inositol 1,4,5-trisphosphate
Diacylglycerol -> Prkca/Prkcb/Prkcg
Pik3cb group -> Phosphatidylinositol-3,4,5-trisphosphate
Phosphatidylinositol-3,4,5-trisphosphate -> Akt1/Akt3/Akt2; Nfkb1/Rela
Akt1/Akt3/Akt2 -> Mtor (indirect effect)
Mtor -> Atg7 (indirect effect)
Clec7a --- Syk
Itgal/Itgb2 --- Syk
Itgam/Itgb2 --- Syk
C5ar1 --- Syk
C5ar1 -> Calcium cation (indirect effect)
Calcium cation -> Padi4 (indirect effect)
Padi4 ... Padi4
Itgam --- Syk
Itgam -> Calcium cation (indirect effect)
Vdac1 group (Vdac1, Vdac2, Vdac3, Slc25a4, Slc25a31, Slc25a5, Ppif, 106021192 [SLC25A4S], 121134132 [SLC25A4S], 121134224 [SLC25A4S], 121140901 [SLC25A4S]) -> Hydrogen peroxide/Superoxide (indirect effect)
Mpo ... Mpo
beta-D-Glucan -> Itgam/Itgb2; Itgal/Itgb2
beta-D-Glucan -> Clec7a
Mannan -> Itgam/Itgb2; Itgal/Itgb2
Formylmethionyl-leucyl-phenylalanine methyl ester -> Fpr1/121132767 [FPRL]/121135344 [FPRL]
Fpr1/121132767 [FPRL]/121135344 [FPRL] -> Plcb1 group; Pik3cb group (indirect effect)
C3 -> Itgam
101837460 [C5] -> C5ar1
Lipopolysaccharide -> Tlr2; Tlr4
Tlr4 -> Mapk14 group (Mapk14, Mapk13, Mapk11, Mapk12) (indirect effect)
Tlr2 -> Mapk1/Mapk3 (indirect effect)
the complex of Itga2b + Itgb3 --- Fga/Fgb/Fgg
Fga/Fgb/Fgg --- Itgam/Itgb2
Hmgb1 group (Hmgb1, 101823796 [HMGB1], 101830743 [HMGB1], 121133795 [HMGB1], 121135225 [HMGB1], 121136953 [HMGB1], 121144256 [HMGB1]) -> Tlr2; Tlr4
Vwf --- Itgam/Itgb2
Selp -> Selplg
Hmgb1 group -> Ager
101833858 [CASP1] -> Gsdmd

Genes:
Pik3cb (101823280): phosphatidylinositol 4,5-bisphosphate 3-kinase catalytic subunit beta isoform [K00922; EC 2.7.1.153]
Pik3cd (101828739): phosphatidylinositol 4,5-bisphosphate 3-kinase catalytic subunit delta isoform isoform X4 [K00922; EC 2.7.1.153]
Pik3ca (101843471): phosphatidylinositol 4,5-bisphosphate 3-kinase catalytic subunit alpha isoform [K00922; EC 2.7.1.153]
Plcg1 (101824564): LOW QUALITY PROTEIN: 1-phosphatidylinositol 4,5-bisphosphate phosphodiesterase gamma-1 [K01116; EC 3.1.4.11]
101822759: cathepsin G [K01319; EC 3.4.21.20]
Elane (106022252): neutrophil elastase [K01327; EC 3.4.21.37]
101833858: caspase-1 isoform X1 [K01370; EC 3.4.22.36]
Nfkb1 (101839499): nuclear factor NF-kappa-B p105 subunit isoform X1 [K02580]
Pik3r2 (101829045): phosphatidylinositol 3-kinase regulatory subunit beta isoform X2 [K02649]
101831400: phosphatidylinositol 3-kinase regulatory subunit gamma isoform X1 [K02649]
Pik3r1 (101835039): phosphatidylinositol 3-kinase regulatory subunit alpha isoform X1 [K02649]
Prkca (101837515): protein kinase C alpha type isoform X1 [K02677; EC 2.7.11.13]
Vwf (101841493): von Willebrand factor [K03900]
Fga (101833166): fibrinogen alpha chain [K03903]
Fgb (101833425): fibrinogen beta chain [K03904]
Fgg (101832727): fibrinogen gamma chain isoform X1 [K03905]
C3 (101842900): complement C3 [K03990]
101837460: complement C5 isoform X1 [K03994]
C5ar1 (101834425): C5a anaphylatoxin chemotactic receptor 1 isoform X1 [K04010]
Fpr1 (101824230): formyl peptide receptor 1 [K04172]
121132767: formyl peptide receptor-related sequence 3-like [K04173]
121135344: formyl peptide receptor-related sequence 3-like [K04173]
Raf1 (101843997): RAF proto-oncogene serine/threonine-protein kinase isoform X2 [K04366; EC 2.7.11.1]
Map2k1 (101831139): dual specificity mitogen-activated protein kinase kinase 1 isoform X1 [K04368; EC 2.7.12.2]
Map2k2 (101822879): dual specificity mitogen-activated protein kinase kinase 2 isoform X1 [K04369; EC 2.7.12.2]
Mapk1 (101825943): mitogen-activated protein kinase 1 [K04371; EC 2.7.11.24]
Mapk3 (101841668): LOW QUALITY PROTEIN: mitogen-activated protein kinase 3 [K04371; EC 2.7.11.24]
Rac1 (101841113): ras-related C3 botulinum toxin substrate 1 isoform X2 [K04392]
Map3k7 (101822685): mitogen-activated protein kinase kinase kinase 7 isoform X1 [K04427; EC 2.7.11.25]
Mapk14 (101824303): mitogen-activated protein kinase 14 isoform X1 [K04441; EC 2.7.11.24]
Mapk13 (101824910): mitogen-activated protein kinase 13 [K04441; EC 2.7.11.24]
Mapk11 (101826592): mitogen-activated protein kinase 11 isoform X1 [K04441; EC 2.7.11.24]
Mapk12 (101833914): mitogen-activated protein kinase 12 [K04441; EC 2.7.11.24]
Akt1 (101825464): RAC-alpha serine/threonine-protein kinase [K04456; EC 2.7.11.1]
Akt3 (101840296): RAC-gamma serine/threonine-protein kinase [K04456; EC 2.7.11.1]
Akt2 (101842312): RAC-beta serine/threonine-protein kinase isoform X1 [K04456; EC 2.7.11.1]
Rela (101831177): transcription factor p65 isoform X1 [K04735]
Clcn5 (101828766): chloride channel 3/4/5 [K05012]
Clcn3 (101833599): chloride channel 3/4/5 [K05012]
Clcn4 (101834987): chloride channel 3/4/5 [K05012]
Tlr7 (101840275): toll-like receptor 7 [K05404]
Actg1 (101839375): actin, cytoplasmic 2 [K05692]
Actb (101844587): actin, cytoplasmic 1 [K05692]
Src (101834139): proto-oncogene tyrosine-protein kinase Src isoform X1 [K05704; EC 2.7.10.2]
Itgal (101830558): integrin alpha-L isoform X1 [K05718]
Syk (101830753): tyrosine-protein kinase SYK isoform X1 [K05855; EC 2.7.10.2]
Plcb1 (101830949): 1-phosphatidylinositol 4,5-bisphosphate phosphodiesterase beta-1 isoform X1 [K05858; EC 3.1.4.11]
Plcb3 (101834401): 1-phosphatidylinositol 4,5-bisphosphate phosphodiesterase beta-3 isoform X1 [K05858; EC 3.1.4.11]
Plcb4 (101834708): 1-phosphatidylinositol 4,5-bisphosphate phosphodiesterase beta-4 isoform X1 [K05858; EC 3.1.4.11]
Plcb2 (101842030): 1-phosphatidylinositol 4,5-bisphosphate phosphodiesterase beta-2 isoform X1 [K05858; EC 3.1.4.11]
Plcg2 (101831758): 1-phosphatidylinositol 4,5-bisphosphate phosphodiesterase gamma-2 [K05859; EC 3.1.4.11]
Vdac1 (106023283): voltage-dependent anion-selective channel protein 1 [K05862]
Slc25a4 (101823968): ADP/ATP translocase 1 [K05863]
Slc25a31 (101832622): ADP/ATP translocase 4 [K05863]
106021192: ADP/ATP translocase 2 [K05863]
Slc25a5 (110343395): ADP/ATP translocase 2 [K05863]
121134132: ADP/ATP translocase 2-like [K05863]
121134224: ADP/ATP translocase 2-like [K05863]
121140901: ADP/ATP translocase 1-like [K05863]
Hdac1 (101822951): histone deacetylase 1 [K06067; EC 3.5.1.98]
Hdac2 (101836614): histone deacetylase 2 [K06067; EC 3.5.1.98]
121139983: histone deacetylase 1-like [K06067; EC 3.5.1.98]
Gp1ba (101837856): platelet glycoprotein Ib alpha chain [K06261]
Itgam (101843173): integrin alpha-M isoform X1 [K06461]
Fcgr4 (101822472): low affinity immunoglobulin gamma Fc region receptor III-like precursor [K06463]
Itgb2 (101832272): integrin beta-2 [K06464]
101831114: LOW QUALITY PROTEIN: low affinity immunoglobulin gamma Fc region receptor III [K06472]
Itga2b (101843208): integrin alpha-IIb isoform X1 [K06476]
Itgb3 (101828005): integrin beta-3 [K06493]
Selp (101834270): P-selectin isoform X1 [K06496]
Fcgr1a (101840592): high affinity immunoglobulin gamma Fc receptor I [K06498]
Selplg (101822501): P-selectin glycoprotein ligand 1 [K06544]
Mtor (101835701): serine/threonine-protein kinase mTOR isoform X1 [K07203; EC 2.7.11.1]
Rac2 (101824666): ras-related C3 botulinum toxin substrate 2 [K07860]
101822574: cytochrome b-245 light chain [K08009]
Ncf2 (101829248): neutrophil cytosol factor 2 [K08010]
Ncf1 (106021959): neutrophil cytosol factor 1 [K08011]
Ncf4 (101823353): neutrophil cytosol factor 4 [K08012]
Atg7 (101823780): ubiquitin-like modifier-activating enzyme ATG7 isoform X1 [K08337]
Ppif (101825364): peptidyl-prolyl cis-trans isomerase F, mitochondrial [K09565; EC 5.2.1.8]
Aqp9 (101831056): aquaporin-9 [K09877]
Clec7a (101824662): C-type lectin domain family 7 member A isoform X2 [K10074]
Tlr2 (101838156): toll-like receptor 2 isoform X1 [K10159]
Tlr4 (101824088): toll-like receptor 4 [K10160]
Tlr8 (101840550): toll-like receptor 8 [K10170]
Mpo (101830171): myeloperoxidase [K10789; EC 1.11.2.2]
101823796: high mobility group protein B1-like [K10802]
101830743: high mobility group protein B1-like [K10802]
Hmgb1 (106022240): high mobility group protein B1 isoform X1 [K10802]
121133795: high mobility group protein B1-like [K10802]
121135225: high mobility group protein B1-like [K10802]
121136953: high mobility group protein B1-like [K10802]
121144256: high mobility group protein B1-like [K10802]
101823521: histone H2A type 4 [K11251]
101824849: histone H2A type 1-H-like [K11251]
101826184: histone H2A.J [K11251]
101828968: histone H2A type 3 [K11251]
101829328: histone H2AX [K11251]
101833610: core histone macro-H2A.1 isoform X1 [K11251]
101837114: histone H2A.V isoform X1 [K11251]
101838880: histone H2A-Bbd type 1-like [K11251]
101840156: histone H2A type 1-E [K11251]
101840911: core histone macro-H2A.2 [K11251]
101841148: histone H2A type 1-E [K11251]
101841418: histone H2A type 1-E [K11251]
101843827: histone H2A-Bbd type 1-like [K11251]
101843996: histone H2A type 1-E [K11251]
101844064: histone H2A type 2-C [K11251]
106021980: histone H2A-Bbd type 1-like [K11251]
106022112: histone H2A.Z [K11251]
110340248: histone H2A type 1-E [K11251]
110343560: histone H2A type 2-B [K11251]
121138008: histone H2A-Bbd type 2/3-like [K11251]
121140055: histone H2A-Bbd type 2/3-like [K11251]
121142393: histone H2A type 2-A [K11251]
121142394: histone H2A type 2-A [K11251]
121143551: histone H2A type 1-H [K11251]
121143553: histone H2A type 1-B [K11251]
121143554: histone H2A type 1-B [K11251]
121143555: histone H2A type 1-B [K11251]
121143556: histone H2A type 1-B [K11251]
121143557: histone H2A type 1-B [K11251]
121143558: histone H2A type 1-E [K11251]
121144010: histone H2A.Z-like [K11251]
101823784: histone H2B type 1-A [K11252]
101827298: histone H2B type 1-B [K11252]
101829234: histone H2B type 3-B [K11252]
101829502: histone H2B type 3-A [K11252]
101830217: histone H2B type 1-C/E/F/G/I [K11252]
101830251: histone H2B [K11252]
101839356: histone H2B type 1-K [K11252]
101839521: histone H2B subacrosomal variant-like [K11252]
101840877: histone H2B type 1-C/E/F/G/I [K11252]
101841682: histone H2B type 1-C/E/F/G/I [K11252]
101843256: histone H2B type 2-F [K11252]
101843803: histone H2B type 1-C/E/F/G/I [K11252]
101844254: histone H2B type 1-C/E/F/G/I [K11252]
106020811: histone H2B type 1-C/E/F/G/I [K11252]
121143552: histone H2B type 1-M-like [K11252]
121143559: histone H2B type 1-C/E/F/G/I [K11252]
121143560: histone H2B type 1-H [K11252]
121143561: histone H2B type 1-C/E/F/G/I-like [K11252]
121143562: histone H2B type 1-H [K11252]
121143563: histone H2B type 1-C/E/F/G/I-like [K11252]
121143564: histone H2B type 1-C/E/F/G/I-like [K11252]
101825376: histone H3 [K11253]
101827561: histone H3 [K11253]
101827820: histone H3.1 [K11253]
101828345: histone H3 [K11253]
H3-4 (101828432): histone H3.1 [K11253]
101833432: histone H3.3A [K11253]
101840088: histone H3.3A [K11253]
101843077: histone H3.3A-like [K11253]
110340207: uncharacterized protein LOC110340207 [K11253]
110340246: histone H3.1 [K11253]
110340247: histone H3 [K11253]
121139766: histone H3-like [K11253]
121139772: histone H3-like centromeric protein CSE4 [K11253]
121139838: histone H3-like [K11253]
121139986: histone H3-like [K11253]
121139998: histone H3-like [K11253]
121142140: uncharacterized protein LOC121142140 [K11253]
101826238: histone H4 [K11254]
101830493: histone H4 [K11254]
106022595: histone H4 [K11254]
121143567: histone H4 [K11254]
Hat1 (101840767): histone acetyltransferase type B catalytic subunit isoform X1 [K11303; EC 2.3.1.48]
Hdac3 (101828093): histone deacetylase 3 [K11404; EC 3.5.1.98]
Hdac8 (101830465): histone deacetylase 8 isoform X2 [K11405; EC 3.5.1.98]
Hdac4 (101832824): histone deacetylase 4 isoform X1 [K11406; EC 3.5.1.98]
Hdac5 (101838211): LOW QUALITY PROTEIN: histone deacetylase 5 [K11406; EC 3.5.1.98]
Hdac6 (101837825): histone deacetylase 6 isoform X3 [K11407; EC 3.5.1.98]
Hdac7 (101829146): histone deacetylase 7 isoform X5 [K11408; EC 3.5.1.98]
Hdac9 (101829811): histone deacetylase 9 isoform X10 [K11409; EC 3.5.1.98]
Hdac11 (101837863): histone deacetylase 11 [K11418; EC 3.5.1.98]
Camp (101829350): cathelicidin antimicrobial peptide [K13916]
Vdac2 (101826831): voltage-dependent anion-selective channel protein 2 [K15040]
Vdac3 (101833472): voltage-dependent anion-selective channel protein 3 isoform X1 [K15041]
Hdac10 (101826338): polyamine deacetylase HDAC10 isoform X1 [K18671; EC 3.5.1.98]
Prkcb (101824743): protein kinase C beta type isoform X1 [K19662; EC 2.7.11.13]
Prkcg (101828136): LOW QUALITY PROTEIN: protein kinase C gamma type [K19663; EC 2.7.11.13]
Ager (101842404): receptor for advanced glycosylation end products [K19722]
Gsdmd (101834419): gasdermin-D isoform X1 [K20917]
Cybb (101834491): cytochrome b-245 heavy chain [K21421; EC 1.-.-.-]
Padi4 (110342938): protein-arginine deiminase type-4 [K24669; EC 3.5.3.15]
